XMP biosynthesis via salvage pathway in Coprobacillus cateniformis

Class: Purine metabolism. Proteins placed by automatic annotation (unreviewed entries).

Sub-pathway: XMP from xanthine
Step 1 of 1: xanthine phosphoribosyltransferase (EC 2.4.2.22). Genes: xpt (HMPREF9488_01674, E7GA84)
  XMP + diphosphate = xanthine + 5-phospho-alpha-D-ribose 1-diphosphate [RHEA:10800]
